Organism: Anaerohalosphaera lusitana ST-NAGAB-D1, genome GCF_002007645.1 (Planctomycetota); 9 of 11 orthologous groups of one pathway present.

- IlvB, Acetolactate synthase large subunit (COG0028; EC 2.2.1.6): STSP2_RS02405 (WP_205847967.1, 576 aa)
  2 pyruvate + H(+) = (2S)-2-acetolactate + CO2
- IlvH, Acetolactate synthase small subunit (COG0440; EC 2.2.1.6): STSP2_RS02410 (WP_146659523.1, 164 aa)
  2 pyruvate + H(+) = (2S)-2-acetolactate + CO2
- IlvC, Ketol-acid reductoisomerase (COG0059; EC 1.1.1.86): STSP2_RS02415 (WP_146659525.1, 333 aa)
  (1) (2R)-2,3-dihydroxy-3-methylbutanoate + NADP(+) = (2S)-2-acetolactate + NADPH + H(+). (2) (2R,3R)-2,3-dihydroxy-3-methylpentanoate + NADP(+) = (S)-2-ethyl-2-hydroxy-3-oxobutanoate + NADPH + H(+)
- IlvD, Dihydroxyacid dehydratase (COG0129; EC 4.2.1.9): STSP2_RS03650 (WP_146659947.1, 556 aa)
  (2R)-2,3-dihydroxy-3-methylbutanoate = 3-methyl-2-oxobutanoate + H2O
- LeuA, Isopropylmalate synthase (COG0119; EC 2.3.3.13): STSP2_RS00595 (WP_146658861.1, 617 aa), STSP2_RS00860 (WP_146658953.1, 442 aa), STSP2_RS02105 (WP_146659415.1, 514 aa)
  3-methyl-2-oxobutanoate + acetyl-CoA + H2O = (2S)-2-isopropylmalate + CoA + H(+)
- LeuC, 3-isopropylmalate dehydratase large subunit (COG0065; EC 4.2.1.33): STSP2_RS02110 (WP_146659416.1, 420 aa)
  (2R,3S)-3-isopropylmalate = (2S)-2-isopropylmalate
- LeuD, 3-isopropylmalate dehydratase small subunit (COG0066; EC 4.2.1.33): STSP2_RS02115 (WP_146659418.1, 161 aa)
  (2R,3S)-3-isopropylmalate = (2S)-2-isopropylmalate
- IlvE, Branched-chain amino acid aminotransferase (COG0115; EC 2.6.1.42): STSP2_RS04335 (WP_146660185.1, 282 aa), STSP2_RS13880 (WP_146663345.1, 283 aa), STSP2_RS16775 (WP_146663865.1, 285 aa)
  L-leucine + 2-oxoglutarate = 4-methyl-2-oxopentanoate + L-glutamate
- AspB, Alanine aminotransferase (COG0436; EC 2.6.1.2): STSP2_RS10510 (WP_146662472.1, 395 aa), STSP2_RS10535 (WP_146662483.1, 408 aa), STSP2_RS11260 (WP_205847878.1, 374 aa), STSP2_RS15075 (WP_146663558.1, 433 aa)
  L-alanine + 2-oxoglutarate = pyruvate + L-glutamate
Not found in this genome: IlvA (COG1171), TyrB (COG1448)

Pathway or system: Isoleucine, leucine, valine biosynthesis.
